# Protein biosynthesis > ribosome biogenesis

Organism: Lactuca sativa
Source: MapMan bin assignment (PLAZA 5.0)

Protein biosynthesis > ribosome biogenesis > rRNA biosynthesis (40):
- Lsat_1_v5_gn_1_11340
- Lsat_1_v5_gn_1_29280
- Lsat_1_v5_gn_1_54021
- Lsat_1_v5_gn_1_62020
- Lsat_1_v5_gn_2_113040
- Lsat_1_v5_gn_2_33000
- Lsat_1_v5_gn_2_67120
- Lsat_1_v5_gn_2_87640
- Lsat_1_v5_gn_2_95881
- Lsat_1_v5_gn_3_35601
- Lsat_1_v5_gn_4_139420
- Lsat_1_v5_gn_4_151541
- Lsat_1_v5_gn_4_170400
- Lsat_1_v5_gn_4_34121
- Lsat_1_v5_gn_4_65420
- Lsat_1_v5_gn_4_68860
- Lsat_1_v5_gn_4_76561
- Lsat_1_v5_gn_5_114720
- Lsat_1_v5_gn_5_137681
- Lsat_1_v5_gn_5_17360
- Lsat_1_v5_gn_5_180640
- Lsat_1_v5_gn_5_182900
- Lsat_1_v5_gn_5_184160
- Lsat_1_v5_gn_5_97280
- Lsat_1_v5_gn_6_25660
- Lsat_1_v5_gn_6_76160
- Lsat_1_v5_gn_6_84020
- Lsat_1_v5_gn_6_87181
- Lsat_1_v5_gn_7_105060
- Lsat_1_v5_gn_7_56501
- Lsat_1_v5_gn_7_8340
- Lsat_1_v5_gn_8_145841
- Lsat_1_v5_gn_8_162680
- Lsat_1_v5_gn_8_24760
- Lsat_1_v5_gn_8_59100
- Lsat_1_v5_gn_8_6881
- Lsat_1_v5_gn_8_69561
- Lsat_1_v5_gn_9_10421
- Lsat_1_v5_gn_9_57521
- Lsat_1_v5_gn_9_57541

Protein biosynthesis > ribosome biogenesis > large ribosomal subunit (LSU) (208):
Lsat_1_v5_gn_0_10961, Lsat_1_v5_gn_0_16140, Lsat_1_v5_gn_0_46260, Lsat_1_v5_gn_0_7320, Lsat_1_v5_gn_0_7401, Lsat_1_v5_gn_0_9581, Lsat_1_v5_gn_1_16101, Lsat_1_v5_gn_1_27840, Lsat_1_v5_gn_1_29220, Lsat_1_v5_gn_1_43881, Lsat_1_v5_gn_1_43921, Lsat_1_v5_gn_1_49360, Lsat_1_v5_gn_1_49881, Lsat_1_v5_gn_1_52340, Lsat_1_v5_gn_1_54400, Lsat_1_v5_gn_1_59281, Lsat_1_v5_gn_1_60041, Lsat_1_v5_gn_1_62040, Lsat_1_v5_gn_1_64240, Lsat_1_v5_gn_1_75680, Lsat_1_v5_gn_1_7960, Lsat_1_v5_gn_1_9740, Lsat_1_v5_gn_1_97741, Lsat_1_v5_gn_2_100021, Lsat_1_v5_gn_2_102901,
Lsat_1_v5_gn_2_115601, Lsat_1_v5_gn_2_115940, Lsat_1_v5_gn_2_118960, Lsat_1_v5_gn_2_120360, Lsat_1_v5_gn_2_121360, Lsat_1_v5_gn_2_125961, Lsat_1_v5_gn_2_128701, Lsat_1_v5_gn_2_21921, Lsat_1_v5_gn_2_35440, Lsat_1_v5_gn_2_38621, Lsat_1_v5_gn_2_49000, Lsat_1_v5_gn_2_51000, Lsat_1_v5_gn_2_56521, Lsat_1_v5_gn_2_67821, Lsat_1_v5_gn_2_80921, Lsat_1_v5_gn_2_86220, Lsat_1_v5_gn_2_95040, Lsat_1_v5_gn_2_95861, Lsat_1_v5_gn_3_126460, Lsat_1_v5_gn_3_132821, Lsat_1_v5_gn_3_135781, Lsat_1_v5_gn_3_22520, Lsat_1_v5_gn_3_27981, Lsat_1_v5_gn_3_32241, Lsat_1_v5_gn_3_32261,
Lsat_1_v5_gn_3_37341, Lsat_1_v5_gn_3_58100, Lsat_1_v5_gn_3_68941, Lsat_1_v5_gn_3_80700, Lsat_1_v5_gn_3_8761, Lsat_1_v5_gn_3_8821, Lsat_1_v5_gn_4_102021, Lsat_1_v5_gn_4_108300, Lsat_1_v5_gn_4_109941, Lsat_1_v5_gn_4_115860, Lsat_1_v5_gn_4_141681, Lsat_1_v5_gn_4_155501, Lsat_1_v5_gn_4_160720, Lsat_1_v5_gn_4_172421, Lsat_1_v5_gn_4_179560, Lsat_1_v5_gn_4_28960, Lsat_1_v5_gn_4_31941, Lsat_1_v5_gn_4_3221, Lsat_1_v5_gn_4_35140, Lsat_1_v5_gn_4_38201, Lsat_1_v5_gn_4_39701, Lsat_1_v5_gn_4_46261, Lsat_1_v5_gn_4_48420, Lsat_1_v5_gn_4_69561, Lsat_1_v5_gn_4_75560,
Lsat_1_v5_gn_4_76681, Lsat_1_v5_gn_4_76961, Lsat_1_v5_gn_4_77101, Lsat_1_v5_gn_4_87281, Lsat_1_v5_gn_4_88760, Lsat_1_v5_gn_4_95020, Lsat_1_v5_gn_4_96020, Lsat_1_v5_gn_4_9840, Lsat_1_v5_gn_5_103140, Lsat_1_v5_gn_5_108061, Lsat_1_v5_gn_5_124481, Lsat_1_v5_gn_5_129941, Lsat_1_v5_gn_5_130440, Lsat_1_v5_gn_5_134080, Lsat_1_v5_gn_5_13520, Lsat_1_v5_gn_5_13621, Lsat_1_v5_gn_5_136720, Lsat_1_v5_gn_5_138060, Lsat_1_v5_gn_5_138080, Lsat_1_v5_gn_5_14421, Lsat_1_v5_gn_5_146080, Lsat_1_v5_gn_5_176220, Lsat_1_v5_gn_5_177261, Lsat_1_v5_gn_5_178600, Lsat_1_v5_gn_5_179901,
Lsat_1_v5_gn_5_180300, Lsat_1_v5_gn_5_182781, Lsat_1_v5_gn_5_183820, Lsat_1_v5_gn_5_190381, Lsat_1_v5_gn_5_190780, Lsat_1_v5_gn_5_191240, Lsat_1_v5_gn_5_20081, Lsat_1_v5_gn_5_25201, Lsat_1_v5_gn_5_4380, Lsat_1_v5_gn_5_67280, Lsat_1_v5_gn_5_67841, Lsat_1_v5_gn_5_71820, Lsat_1_v5_gn_5_87660, Lsat_1_v5_gn_5_90781, Lsat_1_v5_gn_6_100660, Lsat_1_v5_gn_6_11121, Lsat_1_v5_gn_6_114300, Lsat_1_v5_gn_6_115420, Lsat_1_v5_gn_6_115620, Lsat_1_v5_gn_6_14381, Lsat_1_v5_gn_6_15240, Lsat_1_v5_gn_6_15340, Lsat_1_v5_gn_6_15381, Lsat_1_v5_gn_6_30521, Lsat_1_v5_gn_6_32361,
Lsat_1_v5_gn_6_37201, Lsat_1_v5_gn_6_39761, Lsat_1_v5_gn_6_45980, Lsat_1_v5_gn_6_50761, Lsat_1_v5_gn_6_55221, Lsat_1_v5_gn_6_68501, Lsat_1_v5_gn_6_94921, Lsat_1_v5_gn_6_95701, Lsat_1_v5_gn_6_96180, Lsat_1_v5_gn_7_101921, Lsat_1_v5_gn_7_110180, Lsat_1_v5_gn_7_1960, Lsat_1_v5_gn_7_24281, Lsat_1_v5_gn_7_30180, Lsat_1_v5_gn_7_38100, Lsat_1_v5_gn_7_43321, Lsat_1_v5_gn_7_48321, Lsat_1_v5_gn_7_50180, Lsat_1_v5_gn_7_75821, Lsat_1_v5_gn_7_76380, Lsat_1_v5_gn_7_76501, Lsat_1_v5_gn_7_77981, Lsat_1_v5_gn_7_84660, Lsat_1_v5_gn_7_91680, Lsat_1_v5_gn_7_95121,
Lsat_1_v5_gn_8_101001, Lsat_1_v5_gn_8_10381, Lsat_1_v5_gn_8_113101, Lsat_1_v5_gn_8_14240, Lsat_1_v5_gn_8_160141, Lsat_1_v5_gn_8_160220, Lsat_1_v5_gn_8_163980, Lsat_1_v5_gn_8_164101, Lsat_1_v5_gn_8_164281, Lsat_1_v5_gn_8_164781, Lsat_1_v5_gn_8_16880, Lsat_1_v5_gn_8_18241, Lsat_1_v5_gn_8_22601, Lsat_1_v5_gn_8_22940, Lsat_1_v5_gn_8_25560, Lsat_1_v5_gn_8_3821, Lsat_1_v5_gn_8_52281, Lsat_1_v5_gn_8_53460, Lsat_1_v5_gn_8_59320, Lsat_1_v5_gn_8_64540, Lsat_1_v5_gn_8_71020, Lsat_1_v5_gn_8_87881, Lsat_1_v5_gn_8_88160, Lsat_1_v5_gn_8_89921, Lsat_1_v5_gn_8_90060,
Lsat_1_v5_gn_8_92361, Lsat_1_v5_gn_8_98561, Lsat_1_v5_gn_8_98880, Lsat_1_v5_gn_9_105821, Lsat_1_v5_gn_9_10660, Lsat_1_v5_gn_9_108800, Lsat_1_v5_gn_9_11361, Lsat_1_v5_gn_9_116360, Lsat_1_v5_gn_9_120581, Lsat_1_v5_gn_9_13401, Lsat_1_v5_gn_9_17201, Lsat_1_v5_gn_9_18041, Lsat_1_v5_gn_9_31040, Lsat_1_v5_gn_9_31161, Lsat_1_v5_gn_9_320, Lsat_1_v5_gn_9_35001, Lsat_1_v5_gn_9_38321, Lsat_1_v5_gn_9_41900, Lsat_1_v5_gn_9_50080, Lsat_1_v5_gn_9_51840, Lsat_1_v5_gn_9_5521, Lsat_1_v5_gn_9_55361, Lsat_1_v5_gn_9_5540, Lsat_1_v5_gn_9_5680, Lsat_1_v5_gn_9_63160,
Lsat_1_v5_gn_9_63320, Lsat_1_v5_gn_9_66241, Lsat_1_v5_gn_9_66280, Lsat_1_v5_gn_9_78721, Lsat_1_v5_gn_9_79140, Lsat_1_v5_gn_9_91780, Lsat_1_v5_gn_9_94880, Lsat_1_v5_gn_9_97121

Protein biosynthesis > ribosome biogenesis > small ribosomal subunit (SSU) (138):
Lsat_1_v5_gn_0_15420, Lsat_1_v5_gn_0_3100, Lsat_1_v5_gn_0_37780, Lsat_1_v5_gn_0_4221, Lsat_1_v5_gn_0_45940, Lsat_1_v5_gn_0_8021, Lsat_1_v5_gn_1_107740, Lsat_1_v5_gn_1_108700, Lsat_1_v5_gn_1_1120, Lsat_1_v5_gn_1_11640, Lsat_1_v5_gn_1_12380, Lsat_1_v5_gn_1_25341, Lsat_1_v5_gn_1_25420, Lsat_1_v5_gn_1_27101, Lsat_1_v5_gn_1_32120, Lsat_1_v5_gn_1_3341, Lsat_1_v5_gn_1_33541, Lsat_1_v5_gn_1_38480, Lsat_1_v5_gn_1_440, Lsat_1_v5_gn_1_44501, Lsat_1_v5_gn_1_53901, Lsat_1_v5_gn_1_57661, Lsat_1_v5_gn_1_59881, Lsat_1_v5_gn_2_104400, Lsat_1_v5_gn_2_105620,
Lsat_1_v5_gn_2_109600, Lsat_1_v5_gn_2_117041, Lsat_1_v5_gn_2_117061, Lsat_1_v5_gn_2_131381, Lsat_1_v5_gn_2_19401, Lsat_1_v5_gn_2_52561, Lsat_1_v5_gn_2_54780, Lsat_1_v5_gn_2_58000, Lsat_1_v5_gn_2_58480, Lsat_1_v5_gn_2_94280, Lsat_1_v5_gn_3_114740, Lsat_1_v5_gn_3_125540, Lsat_1_v5_gn_3_15460, Lsat_1_v5_gn_3_2481, Lsat_1_v5_gn_3_25961, Lsat_1_v5_gn_3_32760, Lsat_1_v5_gn_3_33000, Lsat_1_v5_gn_3_43920, Lsat_1_v5_gn_3_43961, Lsat_1_v5_gn_3_52680, Lsat_1_v5_gn_3_79720, Lsat_1_v5_gn_3_96881, Lsat_1_v5_gn_4_105580, Lsat_1_v5_gn_4_110620, Lsat_1_v5_gn_4_116341,
Lsat_1_v5_gn_4_152020, Lsat_1_v5_gn_4_170881, Lsat_1_v5_gn_4_184881, Lsat_1_v5_gn_4_22280, Lsat_1_v5_gn_4_3900, Lsat_1_v5_gn_4_43380, Lsat_1_v5_gn_4_64440, Lsat_1_v5_gn_4_6460, Lsat_1_v5_gn_4_70881, Lsat_1_v5_gn_4_75841, Lsat_1_v5_gn_4_87060, Lsat_1_v5_gn_4_92841, Lsat_1_v5_gn_4_9960, Lsat_1_v5_gn_5_110420, Lsat_1_v5_gn_5_112140, Lsat_1_v5_gn_5_119301, Lsat_1_v5_gn_5_142541, Lsat_1_v5_gn_5_146160, Lsat_1_v5_gn_5_148460, Lsat_1_v5_gn_5_149541, Lsat_1_v5_gn_5_162421, Lsat_1_v5_gn_5_163780, Lsat_1_v5_gn_5_168601, Lsat_1_v5_gn_5_174200, Lsat_1_v5_gn_5_174901,
Lsat_1_v5_gn_5_183861, Lsat_1_v5_gn_5_184101, Lsat_1_v5_gn_5_184421, Lsat_1_v5_gn_5_189761, Lsat_1_v5_gn_5_190500, Lsat_1_v5_gn_5_191521, Lsat_1_v5_gn_5_3361, Lsat_1_v5_gn_5_33821, Lsat_1_v5_gn_5_6460, Lsat_1_v5_gn_5_64620, Lsat_1_v5_gn_5_681, Lsat_1_v5_gn_5_69441, Lsat_1_v5_gn_5_72701, Lsat_1_v5_gn_5_7581, Lsat_1_v5_gn_5_8180, Lsat_1_v5_gn_6_112541, Lsat_1_v5_gn_6_117460, Lsat_1_v5_gn_6_117480, Lsat_1_v5_gn_6_15101, Lsat_1_v5_gn_6_26220, Lsat_1_v5_gn_6_28620, Lsat_1_v5_gn_6_29681, Lsat_1_v5_gn_6_37581, Lsat_1_v5_gn_6_58760, Lsat_1_v5_gn_6_69320,
Lsat_1_v5_gn_6_94380, Lsat_1_v5_gn_7_15841, Lsat_1_v5_gn_7_16460, Lsat_1_v5_gn_7_26400, Lsat_1_v5_gn_7_38741, Lsat_1_v5_gn_7_85621, Lsat_1_v5_gn_7_94561, Lsat_1_v5_gn_7_9821, Lsat_1_v5_gn_8_102800, Lsat_1_v5_gn_8_109261, Lsat_1_v5_gn_8_24161, Lsat_1_v5_gn_8_24221, Lsat_1_v5_gn_8_3120, Lsat_1_v5_gn_8_35620, Lsat_1_v5_gn_8_3580, Lsat_1_v5_gn_8_51840, Lsat_1_v5_gn_8_56540, Lsat_1_v5_gn_8_56600, Lsat_1_v5_gn_8_6540, Lsat_1_v5_gn_8_77621, Lsat_1_v5_gn_8_80580, Lsat_1_v5_gn_8_81501, Lsat_1_v5_gn_8_83181, Lsat_1_v5_gn_8_87340, Lsat_1_v5_gn_8_9561,
Lsat_1_v5_gn_9_108360, Lsat_1_v5_gn_9_110921, Lsat_1_v5_gn_9_112421, Lsat_1_v5_gn_9_28680, Lsat_1_v5_gn_9_3421, Lsat_1_v5_gn_9_37241, Lsat_1_v5_gn_9_47160, Lsat_1_v5_gn_9_56641, Lsat_1_v5_gn_9_6441, Lsat_1_v5_gn_9_72801, Lsat_1_v5_gn_9_83400, Lsat_1_v5_gn_9_87701, Lsat_1_v5_gn_9_9921

Protein biosynthesis > ribosome biogenesis > ribosome assembly (1):
- Lsat_1_v5_gn_5_78680

Identifier: 17.1
Parent bin: Protein biosynthesis
Child terms with annotated genes: Protein biosynthesis > ribosome biogenesis > rRNA biosynthesis (40); Protein biosynthesis > ribosome biogenesis > large ribosomal subunit (LSU) (208); Protein biosynthesis > ribosome biogenesis > small ribosomal subunit (SSU) (138); Protein biosynthesis > ribosome biogenesis > ribosome assembly (1)
